Protein glycosylation in Acromyrmex echinatior

Class: Protein modification. Proteins placed by automatic annotation (unreviewed entries).

Member: alpha-1,3-mannosyl-glycoprotein 2-beta-N-acetylglucosaminyltransferase (EC 2.4.1.101). Genes: G5I_00557 (F4W566)
  N(4)-(alpha-D-Man-(1->3)-[alpha-D-Man-(1->3)-[alpha-D-Man-(1->6)]-alpha-D-Man-(1->6)]-beta-D-Man-(1->4)-beta-D-GlcNAc-(1->4)-beta-D-GlcNAc)-L-asparaginyl-[protein] (N-glucan mannose isomer 5A1,2) + UDP-N-acetyl-alpha-D-glucosamine = N(4)-{beta-D-GlcNAc-(1->2)-alpha-D-Man-(1->3)-[alpha-D-Man-(1->3)-[alpha-D-Man-(1->6)]-alpha-D-Man-(1->6)]-beta-D-Man-(1->4)-beta-D-GlcNAc-(1->4)-beta-D-GlcNAc}-L-asparaginyl-[protein] + UDP + H(+) [RHEA:11456]
Member: glycoprotein 6-alpha-L-fucosyltransferase (EC 2.4.1.68). Genes: G5I_14041 (F4X6S2)
  N(4)-{beta-D-GlcNAc-(1->2)-alpha-D-Man-(1->3)-[beta-D-GlcNAc-(1->2)-alpha-D-Man-(1->6)]-beta-D-Man-(1->4)-beta-D-GlcNAc-(1->4)-beta-D-GlcNAc}-L-asparaginyl-[protein] + GDP-beta-L-fucose = an N(4)-{beta-D-GlcNAc-(1->2)-alpha-D-Man-(1->3)-[beta-D-GlcNAc-(1->2)-alpha-D-Man-(1->6)]-beta-D-Man-(1->4)-beta-D-GlcNAc-(1->4)-[alpha-L-Fuc-(1->6)]-beta-D-GlcNAc}-L-asparaginyl-[protein] + GDP + H(+) [RHEA:12985]
Member: xylosylprotein 4-beta-galactosyltransferase (EC 2.4.1.133). Genes: G5I_12768 (F4X376)
  3-O-(beta-D-xylosyl)-L-seryl-[protein] + UDP-alpha-D-galactose = 3-O-(beta-D-galactosyl-(1->4)-beta-D-xylosyl)-L-seryl-[protein] + UDP + H(+) [RHEA:15297]
Member: dolichyl-phosphate beta-D-mannosyltransferase (EC 2.4.1.83). Genes: G5I_10190 (F4WW36)
  a di-trans,poly-cis-dolichyl phosphate + GDP-alpha-D-mannose = a di-trans,poly-cis-dolichyl beta-D-mannosyl phosphate + GDP [RHEA:21184]
Member: dolichyl-diphosphooligosaccharide--protein glycotransferase (EC 2.4.99.18). Genes: G5I_01631 (F4W854), G5I_14570 (F4X834)
  a di-trans,poly-cis-dolichyl diphosphooligosaccharide + L-asparaginyl-[protein] = N(4)-(oligosaccharide-(1->4)-N-acetyl-beta-D-glucosaminyl-(1->4)-N-acetyl-beta-D-glucosaminyl)-L-asparaginyl-[protein] + a di-trans,poly-cis-dolichyl diphosphate + H(+) [RHEA:22980]
Member: galactosylgalactosylxylosylprotein 3-beta-glucuronosyltransferase (EC 2.4.1.135). Genes: G5I_01827 (F4W8P6), G5I_12114 (F4X1I4)
  3-O-(beta-D-galactosyl-(1->3)-beta-D-galactosyl-(1->4)-beta-D-xylosyl)-L-seryl-[protein] + UDP-alpha-D-glucuronate = 3-O-(beta-D-GlcA-(1->3)-beta-D-Gal-(1->3)-beta-D-Gal-(1->4)-beta-D-Xyl)-L-seryl-[protein] + UDP + H(+) [RHEA:24168]
Member: GDP-Man:Man2GlcNAc2-PP-dolichol alpha-1,6-mannosyltransferase (EC 2.4.1.257); GDP-Man:Man1GlcNAc2-PP-dolichol alpha-1,3-mannosyltransferase (EC 2.4.1.132). Genes: G5I_09145 (F4WTB6)
  an alpha-D-Man-(1->3)-beta-D-Man-(1->4)-beta-D-GlcNAc-(1->4)-alpha-D-GlcNAc-diphospho-di-trans,poly-cis-dolichol + GDP-alpha-D-mannose = an alpha-D-Man-(1->3)-[alpha-D-Man-(1->6)]-beta-D-Man-(1->4)-beta-D-GlcNAc-(1->4)-alpha-D-GlcNAc-diphospho-di-trans,poly-cis-dolichol + GDP + H(+) [RHEA:29519]
  a beta-D-Man-(1->4)-beta-D-GlcNAc-(1->4)-alpha-D-GlcNAc-diphospho-di-trans,poly-cis-dolichol + GDP-alpha-D-mannose = an alpha-D-Man-(1->3)-beta-D-Man-(1->4)-beta-D-GlcNAc-(1->4)-alpha-D-GlcNAc-diphospho-di-trans,poly-cis-dolichol + GDP + H(+) [RHEA:29515]
Member: GDP-Man:Man3GlcNAc2-PP-dolichol alpha-1,2-mannosyltransferase (EC 2.4.1.131). Genes: G5I_03541 (F4WD88)
  an alpha-D-Man-(1->3)-[alpha-D-Man-(1->6)]-beta-D-Man-(1->4)-beta-D-GlcNAc-(1->4)-alpha-D-GlcNAc-diphospho-di-trans,poly-cis-dolichol + 2 GDP-alpha-D-mannose = an alpha-D-Man-(1->2)-alpha-D-Man-(1->2)-alpha-D-Man-(1->3)-[alpha-D-Man-(1->6)]-beta-D-Man-(1->4)-beta-D-GlcNAc-(1->4)-alpha-D-GlcNAc-diphospho-di-trans,poly-cis-dolichol + 2 GDP + 2 H(+) [RHEA:29523]
Member: dolichyl-P-Man:Man7GlcNAc2-PP-dolichol alpha-1,6-mannosyltransferase (EC 2.4.1.260). Genes: G5I_01024 (F4W6D0)
  an alpha-D-Man-(1->2)-alpha-D-Man-(1->2)-alpha-D-Man-(1->3)-[alpha-D-Man-(1->2)-alpha-D-Man-(1->3)-alpha-D-Man-(1->6)]-beta-D-Man-(1->4)-beta-D-GlcNAc-(1->4)-alpha-D-GlcNAc-diphospho-di-trans,poly-cis-dolichol + a di-trans,poly-cis-dolichyl beta-D-mannosyl phosphate = an alpha-D-Man-(1->2)-alpha-D-Man-(1->2)-alpha-D-Man-(1->3)-[alpha-D-Man-(1->2)-alpha-D-Man-(1->3)-[alpha-D-Man-(1->6)]-alpha-D-Man-(1->6)]-beta-D-Man-(1->4)-beta-D-GlcNAc-(1->4)-alpha-D-GlcNAc-diphospho-di-trans,poly-cis-dolichol + a di-trans,poly-cis-dolichyl phosphate + H(+) [RHEA:29535]
Member. Genes: G5I_09193 (F4WTJ5)
  3-O-[beta-D-Xyl-(1->4)-Rib-ol-P-Rib-ol-P-3-beta-D-GalNAc-(1->3)-beta-D-GlcNAc-(1->4)-(O-6-P-alpha-D-Man)]-Thr-[protein] + UDP-alpha-D-glucuronate = 3-O-[beta-D-GlcA-(1->3)-beta-D-Xyl-(1->4)-Rib-ol-P-Rib-ol-P-3-beta-D-GalNAc-(1->3)-beta-D-GlcNAc-(1->4)-(O-6-P-alpha-D-Man)]-Thr-[protein] + UDP + H(+) [RHEA:46860]
Member: polypeptide N-acetylgalactosaminyltransferase (EC 2.4.1.41). Genes: G5I_01281 (F4W772), G5I_06195 (F4WKB1)
  L-threonyl-[protein] + UDP-N-acetyl-alpha-D-galactosamine = a 3-O-[N-acetyl-alpha-D-galactosaminyl]-L-threonyl-[protein] + UDP + H(+) [RHEA:52424]
  L-seryl-[protein] + UDP-N-acetyl-alpha-D-galactosamine = a 3-O-[N-acetyl-alpha-D-galactosaminyl]-L-seryl-[protein] + UDP + H(+) [RHEA:23956]
Member: ditrans,polycis-polyprenyl diphosphate synthase [(2E,6E)-farnesyl diphosphate specific] (EC 2.5.1.87). Genes: G5I_07318 (F4WNG5)
  n isopentenyl diphosphate + (2E,6E)-farnesyl diphosphate = a di-trans,poly-cis-polyprenyl diphosphate + n diphosphate [RHEA:53008]
Member: dolichyl-phosphate-mannose--protein mannosyltransferase (EC 2.4.1.109). Genes: G5I_04589 (F4WG18), G5I_05446 (F4WIC4), G5I_08596 (F4WRZ0), G5I_10197 (F4WW43)
  a di-trans,poly-cis-dolichyl beta-D-mannosyl phosphate + L-threonyl-[protein] = 3-O-(alpha-D-mannosyl)-L-threonyl-[protein] + a di-trans,poly-cis-dolichyl phosphate + H(+) [RHEA:53396]
  a di-trans,poly-cis-dolichyl beta-D-mannosyl phosphate + L-seryl-[protein] = 3-O-(alpha-D-mannosyl)-L-seryl-[protein] + a di-trans,poly-cis-dolichyl phosphate + H(+) [RHEA:17377]
Member. Genes: G5I_12521 (F4X2J1)
  N(4)-(alpha-D-Man-(1->2)-alpha-D-Man-(1->2)-alpha-D-Man-(1->3)-[alpha-D-Man-(1->2)-alpha-D-Man-(1->3)-[alpha-D-Man-(1->2)-alpha-D-Man-(1->6)]-alpha-D-Man-(1->6)]-beta-D-Man-(1->4)-beta-D-GlcNAc-(1->4)-beta-D-GlcNAc)-L-asparaginyl-[protein] (N-glucan mannose isomer 9A1,2,3B1,2,3) + UDP-alpha-D-glucose = N(4)-(alpha-D-Glc-(1->3)-alpha-D-Man-(1->2)-alpha-D-Man-(1->2)-alpha-D-Man-(1->3)-[alpha-D-Man-(1->2)-alpha-D-Man-(1->3)-[alpha-D-Man-(1->2)-alpha-D-Man-(1->6)]-alpha-D-Man-(1->6)]-beta-D-Man-(1->4)-beta-D-GlcNAc-(1->4)-beta-D-GlcNAc)-L-asparaginyl-[protein] + UDP + H(+) [RHEA:61304]
Member: peptide-O-fucosyltransferase (EC 2.4.1.221). Genes: G5I_11446 (F4WZX4)
  L-seryl-[protein] + GDP-beta-L-fucose = 3-O-(alpha-L-fucosyl)-L-seryl-[protein] + GDP + H(+) [RHEA:63644]
  L-threonyl-[protein] + GDP-beta-L-fucose = 3-O-(alpha-L-fucosyl)-L-threonyl-[protein] + GDP + H(+) [RHEA:70491]
Other members. Genes: G5I_00891 (F4W6Q8), G5I_01165 (F4W6V9), G5I_01657 (F4W877), G5I_02487 (F4WAF1), G5I_03128 (F4WC54), G5I_04422 (F4WFL3), G5I_05066 (F4WHA6), G5I_05707 (F4WJ31), G5I_05825 (F4WJE6), G5I_07766 (F4WPP6), G5I_08178 (F4WQT7), G5I_08289 (F4WR34), G5I_08923 (F4WSU6), G5I_09221 (F4WTL6), G5I_09771 (F4WVA4), G5I_10243 (F4WWC7), G5I_10806 (F4WY07), G5I_11730 (F4X0D8), G5I_12313 (F4X1Z4), G5I_12394 (F4X272), G5I_12464 (F4X2E1), G5I_12681 (F4X2Z6), G5I_13778 (F4X5Y5), G5I_14071 (F4X6V2)
